# Protein biosynthesis > organelle machinery > plastidial ribosome > small ribosomal subunit proteome > component psRPS8

Organism: Brachypodium distachyon
Source: MapMan bin assignment (PLAZA 5.0)

Genes assigned to this bin (2):
- Bradi3g27303
- Bradi1g05769

Identifier: 17.7.2.2.8
Parent bin: Protein biosynthesis > organelle machinery > plastidial ribosome > small ribosomal subunit proteome
